Tricarboxylic acid cycle in Desulfurella amilsii

Class: Carbohydrate metabolism. Proteins placed by automatic annotation (unreviewed entries).

Sub-pathway: isocitrate from oxaloacetate
Step 2 of 2: aconitate hydratase (EC 4.2.1.3). Genes: DESAMIL20_969 (A0A1X4XV45)
  citrate = D-threo-isocitrate [RHEA:10336]

Sub-pathway: succinate from succinyl-CoA (ligase route)
Step 1 of 1: succinate--CoA ligase (ADP-forming) (EC 6.2.1.5); succinate--CoA ligase (GDP-forming) (EC 6.2.1.4). Genes: sucD (DESAMIL20_830, A0A1X4XUR1), sucC (DESAMIL20_831, A0A1X4XUT0)
  succinate + ATP + CoA = succinyl-CoA + ADP + phosphate [RHEA:17661]
  GTP + succinate + CoA = succinyl-CoA + GDP + phosphate [RHEA:22120]

Sub-pathway: fumarate from succinate (eukaryal route)
Step 1 of 1: succinate dehydrogenase (EC 1.3.5.1). Genes: DESAMIL20_1537 (A0A1X4XWU1)
  a quinone + succinate = fumarate + a quinol [RHEA:40523]

Sub-pathway: (S)-malate from fumarate
Step 1 of 1: fumarate hydratase (EC 4.2.1.2). Genes: fumC (DESAMIL20_1637, A0A1X4XX39)
  (S)-malate = fumarate + H2O [RHEA:12460]

Not placed at a step:
Other members. Genes: DESAMIL20_790 (A0A1X4XUM3), DESAMIL20_909 (A0A1X4XUZ1), DESAMIL20_1597 (A0A1X4XX01), DESAMIL20_1709 (A0A1X4XX96)
